EMBL GEMs Nonomuraea candida NRRL B 24552: Other Amino Acid Metabolism
Organism: Nonomuraea candida NRRL B 24552
3 reactions and 4 genes.
The model file names no subsystems; reactions are grouped by the subsystem or pathway that their identifiers have in BiGG, VMH, KEGG or MetaCyc, so a group may be only a fragment of its pathway.

1. Choline dehydrogenase, EC 1.1.1.1
   Choline + NAD+ -> Betaine aldehyde + H+ + NADH  (cytosol)
   Genes: WP_043616688.1 or WP_043630076.1

2. D amino acid oxidase, EC 1.4.3.3
   D-Alanine + H2O + O2 -> Hydrogen peroxide + Ammonium + Pyruvate  (cytosol)
   Genes: WP_043625852.1 or WP_043632598.1

3. NH4OH dissociation
   H+ + Ammonium hydroxide <-> H2O + Ammonium  (cytosol)

Genes: WP_043616688.1, WP_043630076.1, WP_043625852.1, WP_043632598.1